Exchange and demand reactions in Arenimonas oryziterrae DSM 21050 YC6267
Subsystem of EMBL GEMs Arenimonas oryziterrae DSM 21050 YC6267, a genome-scale metabolic model of Arenimonas oryziterrae DSM 21050 YC6267. It holds 118 reactions.

Boundary reactions, extracellular space, both ways: D-Glucose; H2O; 2-Dehydro-D-gluconate; H+; 2-Phosphoglycolate; L-Leucine; 4-Aminobenzoate; 4-Hydroxybenzoate; 4-Hydroxy-L-threonine; Chloride; Acetaldehyde; Acetate; Phosphate; Adenosine; Ammonium; L-Malate; D-Alanyl-D-alanine; L-Cysteine; D-Alanine; L-Arginine; Fe3+; L-Lysine; Ornithine; L-Aspartate; Arsenite; Arsenate; Potassium; L-Proline; Beta-Alanine; Methanol; Butyrate (n-C4:0); Benzoate; Calcium; Choline sulfate; Chorismate; Citrate; Magnesium; Mn2+; Co2+; Zinc; Succinate; Formate; Cold adapted KDO(2)-lipid (A); Oxalate; CO2; Coenzyme A; Cu2+; Cu+; O2; L-Glutamate; Cytidine; Deoxyadenosine; Decanoate (n-C10:0); Deoxycytidine; Deoxyuridine; Ethanol; H2; Fe2+; Enterochelin; Fe-enterobactin; Fumarate; D-Glucose 1-phosphate; Sn-Glycero-3-phosphoethanolamine; D-Glucosamine 6-phosphate; D-Glucuronate; D-Glyceraldehyde; Glycine betaine; Glycolate; Glycerol; Guanine; Hydrogen sulfide; 4-Hydroxyphenylacetate; Hypoxanthine; Isobutyrate; L-Isoleucine; KDO(2)-lipid IV(A); KDO(2)-lipid (A); L-Methionine; L Methionine S oxide; Molybdate; Undecaprenyl-diphospho-N-acetylmuramoyl-(N-acetylglucosamine)-L-ala-D-glu-meso-2,6-diaminopimeloyl-D-ala-D-ala; Nitrous oxide; NMN; Nitrite; N Ribosylnicotinamide C11H15N2O5; Nitrate; Nitric oxide; Uridine; Oxaloacetate; Octanoate (n-C8:0); Orotate; (R)-Pantothenate; Propionate (n-C3:0); Putrescine; Pyridoxine; Pyruvate; Sulfate; L-Valine; Spermidine; Urea; Salmochelin-S4-Fe-III; Salmochelin-S4; Sulfite; Sulfur; D-tartrate; Thymidine; Toluene; Thiosulfate; Uracil; Xanthine; D-Xylose.

Boundary reactions, cytosol, leaves the system: 2-Octaprenyl-6-hydroxyphenol; 4-Hydroxy-benzyl alcohol; 5'-deoxyribose; Bis-molybdopterin guanine dinucleotide; Heme O; Lipoate (protein bound); Siroheme.